Pathway: Riboflavin metabolism - Candidatus Competibacteraceae bacterium Lyne_18-Q3-R50-59_BATAC.383_cln
KEGG pathway cbly00740
Organism: Candidatus Competibacteraceae bacterium Lyne_18-Q3-R50-59_BATAC.383_cln (Prokaryotes > Bacteria > other Gammaproteobacteria > unclassified Gammaproteobacteria)
Projected from a reference pathway through KEGG orthologs, so not all of it need apply to this organism.
Only part of this genome's gene assignments is listed here.
Class: Metabolism > Metabolism of cofactors and vitamins

Riboflavin biosynthesis, plants and bacteria, GTP => riboflavin/FMN/FAD (module M00125, complete in this genome):
(1) GTP => 2,5-Diamino-6-(5-phospho-D-ribosylamino)pyrimidin-4(3H)-one. GTP + 4 H2O <=> Formate + 2,5-Diamino-6-(5-phospho-D-ribosylamino)pyrimidin-4(3H)-one + 2 Orthophosphate (R00425, EC 3.5.4.25). Catalysed by 3,4-dihydroxy 2-butanone 4-phosphate synthase / GTP cyclohydrolase II: ribB (IPM89_07325).
(2) 2,5-Diamino-6-(5-phospho-D-ribosylamino)pyrimidin-4(3H)-one => 5-Amino-6-(5'-phosphoribosylamino)uracil. 2,5-Diamino-6-(5-phospho-D-ribosylamino)pyrimidin-4(3H)-one + H2O <=> 5-Amino-6-(5'-phosphoribosylamino)uracil + Ammonia (R03459, EC 3.5.4.26). Catalysed by diaminohydroxyphosphoribosylaminopyrimidine deaminase / 5-amino-6-(5-phosphoribosylamino)uracil reductase: ribD (IPM89_07315).
(3) 5-Amino-6-(5'-phosphoribosylamino)uracil => 5-Amino-6-(5'-phospho-D-ribitylamino)uracil. 5-Amino-6-(5'-phospho-D-ribitylamino)uracil + NADP+ <=> 5-Amino-6-(5'-phosphoribosylamino)uracil + NADPH + H+ (R03458, EC 1.1.1.193). Catalysed by diaminohydroxyphosphoribosylaminopyrimidine deaminase / 5-amino-6-(5-phosphoribosylamino)uracil reductase: ribD.
(4) 5-Amino-6-(5'-phospho-D-ribitylamino)uracil => 5-Amino-6-(1-D-ribitylamino)uracil. Reaction R07280.
(5) New starting compound: D-Ribulose 5-phosphate => L-3,4-Dihydroxybutan-2-one 4-phosphate. D-Ribulose 5-phosphate <=> L-3,4-Dihydroxybutan-2-one 4-phosphate + Formate (R07281, EC 4.1.99.12). Catalysed by 3,4-dihydroxy 2-butanone 4-phosphate synthase / GTP cyclohydrolase II: ribB.
(6) 5-Amino-6-(1-D-ribitylamino)uracil + L-3,4-Dihydroxybutan-2-one 4-phosphate => 6,7-Dimethyl-8-(D-ribityl)lumazine. 5-Amino-6-(1-D-ribitylamino)uracil + L-3,4-Dihydroxybutan-2-one 4-phosphate <=> 6,7-Dimethyl-8-(D-ribityl)lumazine + 2 H2O + Orthophosphate (R04457, EC 2.5.1.78). Catalysed by 6,7-dimethyl-8-ribityllumazine synthase: ribE (IPM89_07330).
(7) 6,7-Dimethyl-8-(D-ribityl)lumazine => Riboflavin. Reaction R00066.
(8) Riboflavin => FMN. Reaction R00549.
(9) FMN => FAD. Reaction R00161.

Further reactions:
Prenol => Dimethylallyl phosphate. Prenol + ATP <=> Dimethylallyl phosphate + ADP (R12897, EC 2.7.1.-). Catalysed by hydroxyethylthiazole kinase: thiM (IPM89_05670).

Modules complete in this genome:
Riboflavin biosynthesis, plants and bacteria, GTP => riboflavin/FMN/FAD (M00125)
